MapMan bin: External stimuli response > light > red/far red light > substrate adaptor of phytochrome signalling SCF ubiquitin ligase (AFR)
Species: Trifolium pratense
Database: MapMan bin assignment (PLAZA 5.0)
Identifier: 26.1.1.5
Parent bin: External stimuli response > light > red/far red light

Genes assigned to this bin (2):
- TPR.G12382
- TPR.G26252
